Organism: Aspergillus novofumigatus IBT 16806. Proteins placed by automatic annotation (unreviewed entries).

Member: glutamate synthase (NADH) (EC 1.4.1.14). Genes: P174DRAFT_407236 (A0A2I1CAB8)
  2 L-glutamate + NAD(+) = L-glutamine + 2-oxoglutarate + NADH + H(+) [RHEA:13753]

Pathway: nitrogen metabolism (energy metabolism) in Aspergillus novofumigatus IBT 16806.
